AGORA2 Acaricomes phytoseiuli DSM 14247: Fatty acid oxidation
Organism: Acaricomes phytoseiuli DSM 14247
8 reactions and 7 genes.

1. acetyl-CoA C-acyltransferase (butanoyl-CoA) (r), EC 2.3.1.16
   Acetyl-CoA + Butanoyl-CoA <-> 3-Oxohexanoyl-CoA + CoA  (cytosol)
   Genes: (C501_RS0107820 or C501_RS0102565 or C501_RS0105170 or C501_RS0108150) or (C501_RS0102565 or C501_RS0107820 or C501_RS0105170)

2. acetyl-CoA C-acyltransferase (hexanoyl-CoA) (r), EC 2.3.1.16
   Acetyl-CoA + Hexanoyl-CoA (n-C6:0CoA) <-> 3-Oxooctanoyl-CoA + CoA  (cytosol)
   Genes: C501_RS0108150 or C501_RS0105170 or C501_RS0102565 or C501_RS0107820

3. acetyl-CoA C-acyltransferase (octanoyl-CoA) (r), EC 2.3.1.16
   Acetyl-CoA + Octanoyl-CoA (n-C8:0CoA) <-> 3-Oxodecanoyl-CoA + CoA  (cytosol)
   Genes: C501_RS0105170 or C501_RS0108150 or C501_RS0107820 or C501_RS0102565

4. acetyl-CoA C-acyltransferase (decanoyl-CoA) (r), EC 2.3.1.16
   Acetyl-CoA + Decanoyl-CoA (n-C10:0CoA) <-> 3-Oxododecanoyl-CoA + CoA  (cytosol)
   Genes: C501_RS0102565 or C501_RS0107820 or C501_RS0108150 or C501_RS0105170

5. acetyl-CoA C-acyltransferase (dodecanoyl-CoA) (r), EC 2.3.1.16
   Acetyl-CoA + Dodecanoyl-CoA (n-C12:0CoA) <-> 3-Oxotetradecanoyl-CoA + CoA  (cytosol)
   Genes: C501_RS0107820 or C501_RS0102565 or C501_RS0105170 or C501_RS0108150

6. acetyl-CoA C-acyltransferase (tetradecanoyl-CoA) (r), EC 2.3.1.16
   Acetyl-CoA + Tetradecanoyl-CoA (n-C14:0CoA) <-> 3-oxopalmitoyl-CoA(4-) + CoA  (cytosol)
   Genes: C501_RS0102565 or C501_RS0107820 or C501_RS0108150 or C501_RS0105170

7. Acetyl Coenzyme A Acp Transacylase, EC 2.3.1.38
   acyl carrier protein + Acetyl-CoA <-> Acetyl-ACP + CoA  (cytosol)
   Genes: C501_RS0101465 and C501_RS0101455

8. Malonyl Coenzyme A-Acp Transacylase, EC 2.3.1.85
   acyl carrier protein + Malonyl-CoA <-> CoA + Malonyl-[acyl-carrier protein]  (cytosol)
   Genes: C501_RS0101470